Organism: Hyphomonas polymorpha PS728. Proteins placed by automatic annotation (unreviewed entries).

Member: glycine hydroxymethyltransferase (EC 2.1.2.1); D-alanine 2-hydroxymethyltransferase (EC 2.1.2.7). Genes: glyA (HPO_12538, A0A062VCC6)
  (6R)-5,10-methylene-5,6,7,8-tetrahydrofolate + glycine + H2O = (6S)-5,6,7,8-tetrahydrofolate + L-serine [RHEA:15481]
  (6R)-5,10-methylene-5,6,7,8-tetrahydrofolate + D-alanine + H2O = 2-methylserine + (6S)-5,6,7,8-tetrahydrofolate [RHEA:10064]
Member: methylenetetrahydrofolate reductase (NADH) (EC 1.5.1.54); methylenetetrahydrofolate reductase [NAD(P)H] (EC 1.5.1.20). Genes: HPO_18265 (A0A062VE62)
  (6S)-5-methyl-5,6,7,8-tetrahydrofolate + NAD(+) = (6R)-5,10-methylene-5,6,7,8-tetrahydrofolate + NADH + H(+) [RHEA:19821]
Member: formate--tetrahydrofolate ligase (EC 6.3.4.3). Genes: fhs (HPO_14801, A0A062VFZ9)
  (6S)-5,6,7,8-tetrahydrofolate + formate + ATP = (6R)-10-formyltetrahydrofolate + ADP + phosphate [RHEA:20221]
Member: methenyltetrahydrofolate cyclohydrolase (EC 3.5.4.9); methylenetetrahydrofolate dehydrogenase (NADP(+)) (EC 1.5.1.5). Genes: folD (HPO_19277, A0A062VEX0)
  (6R)-5,10-methenyltetrahydrofolate + H2O = (6R)-10-formyltetrahydrofolate + H(+) [RHEA:23700]
  (6R)-5,10-methylene-5,6,7,8-tetrahydrofolate + NADP(+) = (6R)-5,10-methenyltetrahydrofolate + NADPH [RHEA:22812]

Pathway: tetrahydrofolate interconversion (one-carbon metabolism) in Hyphomonas polymorpha PS728.
